Organism: Rhizobium aethiopicum. Proteins placed by automatic annotation (unreviewed entries).

Member: aldose 1-epimerase (EC 5.1.3.3). Genes: GGD53_001284 (A0A7W6MFD1)
  alpha-D-glucose = beta-D-glucose [RHEA:10264]

Pathway: hexose metabolism (carbohydrate metabolism) in Rhizobium aethiopicum.
